Riboflavin/FAD biosynthesis in Dehalobacterium formicoaceticum DMC

Genome GCF_002224645.1 (Clostridia); 7 of 12 orthologous groups present.

- ribA, GTP cyclohydrolase II (COG0807; EC 3.5.4.25): CEQ75_RS09565 (WP_089610149.1, 401 aa)
- RibD1, Diaminohydroxyphosphoribosylaminopyrimidine deaminase (COG0117; EC 3.5.4.26): CEQ75_RS09555 (WP_242965080.1, 407 aa)
- RibD2, 5-amino-6-(5-phosphoribosylamino)uracil reductase (COG1985; EC 1.1.1.193): CEQ75_RS09555 (WP_242965080.1, 407 aa), CEQ75_RS16470 (WP_242965295.1, 242 aa)
- RibB, 3,4-dihydroxy-2-butanone 4-phosphate synthase (COG0108; EC 4.1.99.12): CEQ75_RS09565 (WP_089610149.1, 401 aa)
- RibE, 6,7-dimethyl-8-ribityllumazine synthase (COG0054; EC 2.5.1.78): CEQ75_RS09570 (WP_089610151.1, 153 aa)
- RibC, Riboflavin synthase (COG0307; EC 2.5.1.9): CEQ75_RS09560 (WP_089610147.1, 218 aa)
- RibF1, FAD synthase (COG0196; EC 2.7.7.2): CEQ75_RS12910 (WP_089611243.1, 320 aa)
Not found in this genome: gch3 (COG2429), ArfB (COG1402), RibCA (COG1731), RifK (COG1339), RibL (COG0615)
